Alanine and Aspartate Metabolism in Ponticaulis koreensis DSM 19734
Subsystem of EMBL GEMs Ponticaulis koreensis DSM 19734, a genome-scale metabolic model of Ponticaulis koreensis DSM 19734. It holds 7 reactions and 9 genes.
The model file names no subsystems; reactions are grouped by the subsystem or pathway that their identifiers have in BiGG, VMH, KEGG or MetaCyc, so a group may be only a fragment of its pathway.

- L-Alanine <-> D-Alanine in the cytosol. Alanine racemase (EC 5.1.1.1), encoded by WP_081648772.1.
- D-Alanine + FAD + H2O -> FADH2 + Ammonium + Pyruvate in the cytosol. D-Amino acid dehydrogenase (EC 1.4.99.1), encoded by WP_022694374.1.
- 2-Oxoglutarate + L-Alanine <-> L-Glutamate + Pyruvate in the cytosol. L-alanine transaminase (EC 2.6.1.2), encoded by WP_022695400.1.
- 2-Oxoglutarate + L-Aspartate <-> L-Glutamate + Oxaloacetate in the cytosol. Aspartate transaminase (EC 2.6.1.1), encoded by WP_022693373.1 or WP_022694295.1 or WP_022694873.1.
- L-Asparagine + H2O -> L-Aspartate + Ammonium in the cytosol. L-asparaginase (EC 3.5.1.38), encoded by WP_022695759.1 or WP_027441429.1.
- L-Aspartate + H2O + O2 -> Hydrogen peroxide + Ammonium + Oxaloacetate in the cytosol. L-aspartate oxidase (EC 1.4.3.2), encoded by WP_022694986.1.
- L-Asparagine + H2O -> L-Aspartate + Ammonium in the periplasm. L-asparaginase (EC 3.5.1.38), encoded by WP_027441429.1.